Pathway: O-Antigen nucleotide sugar biosynthesis - Streptococcus nasisuis ZY1909104
KEGG pathway snas00541
Organism: Streptococcus nasisuis ZY1909104
Projected from a reference pathway through KEGG orthologs, so not all of it need apply to this organism.
Only part of this genome's gene assignments is listed here.
Class: Metabolism > Glycan biosynthesis and metabolism

Reactions
  N-Acetyl-alpha-D-glucosamine 1-phosphate => UDP-N-acetyl-alpha-D-glucosamine. UTP + N-Acetyl-alpha-D-glucosamine 1-phosphate <=> Diphosphate + UDP-N-acetyl-alpha-D-glucosamine (R00416, EC 2.7.7.23). Catalysed by bifunctional UDP-N-acetylglucosamine pyrophosphorylase / glucosamine-1-phosphate N-acetyltransferase: glmU (AB1F57_04080).
